Coenzyme A biosynthesis in Neoundibacterium piscinae

Class: Cofactor biosynthesis. Proteins placed by automatic annotation (unreviewed entries).

Sub-pathway: CoA from (R)-pantothenate
Step 1 of 5: pantothenate kinase (EC 2.7.1.33). Genes: coaX (EJG51_014125, A0A6M4A7T3)
  (R)-pantothenate + ATP = (R)-4'-phosphopantothenate + ADP + H(+) [RHEA:16373]
Step 4 of 5: pantetheine-phosphate adenylyltransferase (EC 2.7.7.3). Genes: coaD (EJG51_014570, A0A6M4A663)
  (R)-4'-phosphopantetheine + ATP + H(+) = 3'-dephospho-CoA + diphosphate [RHEA:19801]
